Fatty acid degradation - Pseudovibrio brasiliensis
KEGG pathway pbri00071
Organism: Pseudovibrio brasiliensis (Prokaryotes > Bacteria > Alphaproteobacteria > Pseudovibrio)
Projected from a reference pathway through KEGG orthologs, so not all of it need apply to this organism.
Only part of this genome's gene assignments is listed here.
Class: Metabolism > Lipid metabolism

[Reactions]
* Primary alcohol <=> Aldehyde. Primary alcohol + NAD+ <=> Aldehyde + NADH + H+ (R00623, EC 1.1.1.1). Catalysed by acetaldehyde dehydrogenase / alcohol dehydrogenase: adhE (KGB56_04500).
